Glycerophospholipid metabolism in Jeotgalibacillus proteolyticus

Class: Membrane lipid metabolism. Proteins placed by automatic annotation (unreviewed entries).

Member: glycerol-3-phosphate dehydrogenase [NAD(P)(+)] (EC 1.1.1.94); glycerol-3-phosphate dehydrogenase (NAD(+)) (EC 1.1.1.8). Genes: gpsA (C4B60_04200, A0A2S5GEH5)
  sn-glycerol 3-phosphate + NAD(+) = dihydroxyacetone phosphate + NADH + H(+) [RHEA:11092]
  sn-glycerol 3-phosphate + NADP(+) = dihydroxyacetone phosphate + NADPH + H(+) [RHEA:11096]
Member: heptaprenylglyceryl phosphate synthase (EC 2.5.1.n9). Genes: pcrB (C4B60_18895, A0A2S5G7M0)
  sn-glycerol 1-phosphate + all-trans-heptaprenyl diphosphate = 3-heptaprenyl-sn-glycero-1-phosphate + diphosphate [RHEA:33495]
